Fatty acid beta-oxidation in Halogranum amylolyticum

Class: Lipid metabolism. Proteins placed by automatic annotation (unreviewed entries).

Other members. Genes: SAMN04487948_104374 (A0A1H8S1D1)
